Nitrogen metabolism - Breoghania sp. L-A4
KEGG pathway brn00910
Organism: Breoghania sp. L-A4 (Prokaryotes > Bacteria > Alphaproteobacteria > Breoghania)
Derived from the reference map by orthology, which does not show that the pathway is active here.
Class: Metabolism > Energy metabolism

[Assimilatory nitrate reduction, nitrate => ammonia (module M00531, complete in this genome)]
Step 1: Nitrate <=> Nitrite. Nitrite + Acceptor + H2O <=> Nitrate + Reduced acceptor (R00798, EC 1.7.99.-). Catalysed by assimilatory nitrate reductase catalytic subunit: D1F64_21785.
Step 2: Nitrite => Ammonia. Ammonia + 3 NAD+ + 2 H2O <=> Nitrite + 3 NADH + 3 H+ (R00787, EC 1.7.1.4). Catalysed by nitrite reductase [NAD(P)H] small subunit: nirD (D1F64_21780); nitrite reductase [NAD(P)H] large subunit: D1F64_21775. Alternatively: Ammonia + 3 NADP+ + 2 H2O <=> Nitrite + 3 NADPH + 3 H+ (R00789, EC 1.7.1.4). Catalysed by nitrite reductase [NAD(P)H] small subunit: nirD; nitrite reductase [NAD(P)H] large subunit: D1F64_21775.

[Denitrification, nitrate => nitrogen (module M00529, partly present)]
Step 1: Nitrate <=> Nitrite. Reaction R00798 (D1F64_21785), as in step 1 of module M00531.
Step 2: Nitrite => Nitric oxide. Nitric oxide + H2O + Ferricytochrome c <=> Nitrite + Ferrocytochrome c + H+ (R00783, EC 1.7.2.1). Catalysed by nitrite reductase (NO-forming): nirK (D1F64_18275). Alternatively: Nitric oxide + H2O + Oxidized azurin <=> Nitrite + Reduced azurin + H+ (R00785, EC 1.7.2.1). Catalysed by nitrite reductase (NO-forming): nirK.
Step 3: Nitric oxide => Nitrous oxide. Reaction R00294. No gene is listed for this step.
Step 4: Nitrous oxide => Nitrogen. Nitrogen + 2 Ferricytochrome c + H2O <=> Nitrous oxide + 2 Ferrocytochrome c + 2 H+ (R02804, EC 1.7.2.4). Catalysed by nitrous-oxide reductase: nosZ (D1F64_17035).

[Further reactions]
  Ammonia => L-Glutamine. ATP + L-Glutamate + Ammonia <=> ADP + Orthophosphate + L-Glutamine (R00253, EC 6.3.1.2). Catalysed by glutamine synthetase: D1F64_02000, D1F64_03620, glnA (D1F64_13185), D1F64_18685.
  L-Glutamate <=> Ammonia. L-Glutamate + NADP+ + H2O <=> 2-Oxoglutarate + Ammonia + NADPH + H+ (R00248, EC 1.4.1.13). Catalysed by glutamate synthase (NADPH) large chain: D1F64_19975.
  L-Glutamine => L-Glutamate. 2 L-Glutamate + NADP+ <=> L-Glutamine + 2-Oxoglutarate + NADPH + H+ (R00114, EC 1.4.1.13). Catalysed by glutamate synthase (NADPH) large chain: D1F64_19975.
  CO2 => HCO3-. HCO3- + H+ <=> CO2 + H2O (R10092, EC 4.2.1.1). Catalysed by carbonic anhydrase: D1F64_22525.
  HCO3- + Cyanate => Carbamate. Cyanate + H+ + HCO3- <=> CO2 + Carbamate (R03546, EC 4.2.1.104). Catalysed by cyanate lyase: cynS (D1F64_17705).
  Formamide => Ammonia + Formate. Formamide + H2O <=> Formate + Ammonia (R00524, EC 3.5.1.49). Catalysed by formamidase: D1F64_13975.

[Other genes on the map]
  D1F64_17720: nitrate ABC transporter substrate-binding protein [K15576]
  D1F64_21760: nitrate ABC transporter substrate-binding protein [K15576]
  ntrB (D1F64_17715): nitrate ABC transporter, permease protein [K15577]
  D1F64_21765: ABC transporter permease [K15577]
  D1F64_17710: ABC transporter ATP-binding protein [K15578; EC 7.3.2.4]
  D1F64_21770: ATP-binding cassette domain-containing protein [K15578; EC 7.3.2.4]

[Modules complete in this genome]
  Assimilatory nitrate reduction, nitrate => ammonia (M00531)
